Organism: Amborella trichopoda
Source: MapMan bin assignment (PLAZA 5.0)

Genes assigned to this bin (1):
- ATR0315G083

MapMan bin: RNA processing > organelle machinery > pre-mRNA splicing > mitochondrial RNA splicing > group-II intron splicing > splicing factor (MISF68)
Identifier: 16.11.4.2.1.11
Parent bin: RNA processing > organelle machinery > pre-mRNA splicing > mitochondrial RNA splicing > group-II intron splicing
